Protein glycosylation in Indicator maculatus

Class: Protein modification. Proteins placed by automatic annotation (unreviewed entries).

Member: alpha-1,3-mannosyl-glycoprotein 2-beta-N-acetylglucosaminyltransferase (EC 2.4.1.101). Genes: Mgat1 (INDMAC_R14521, A0A7L1H2D4)
  N(4)-(alpha-D-Man-(1->3)-[alpha-D-Man-(1->3)-[alpha-D-Man-(1->6)]-alpha-D-Man-(1->6)]-beta-D-Man-(1->4)-beta-D-GlcNAc-(1->4)-beta-D-GlcNAc)-L-asparaginyl-[protein] (N-glucan mannose isomer 5A1,2) + UDP-N-acetyl-alpha-D-glucosamine = N(4)-{beta-D-GlcNAc-(1->2)-alpha-D-Man-(1->3)-[alpha-D-Man-(1->3)-[alpha-D-Man-(1->6)]-alpha-D-Man-(1->6)]-beta-D-Man-(1->4)-beta-D-GlcNAc-(1->4)-beta-D-GlcNAc}-L-asparaginyl-[protein] + UDP + H(+) [RHEA:11456]
Member: alpha-1,6-mannosyl-glycoprotein 2-beta-N-acetylglucosaminyltransferase (EC 2.4.1.143). Genes: Mgat2 (INDMAC_R14546, A0A7L1G2A8)
  an N(4)-{beta-D-GlcNAc-(1->2)-alpha-D-Man-(1->3)-[alpha-D-Man-(1->6)]-beta-D-Man-(1->4)-beta-D-GlcNAc-(1->4)-beta-D-GlcNAc}-L-asparaginyl-[protein] + UDP-N-acetyl-alpha-D-glucosamine = N(4)-{beta-D-GlcNAc-(1->2)-alpha-D-Man-(1->3)-[beta-D-GlcNAc-(1->2)-alpha-D-Man-(1->6)]-beta-D-Man-(1->4)-beta-D-GlcNAc-(1->4)-beta-D-GlcNAc}-L-asparaginyl-[protein] + UDP + H(+) [RHEA:12941]
Member: glycoprotein 6-alpha-L-fucosyltransferase (EC 2.4.1.68). Genes: Fut8 (INDMAC_R05139, A0A7L1GCB0)
  N(4)-{beta-D-GlcNAc-(1->2)-alpha-D-Man-(1->3)-[beta-D-GlcNAc-(1->2)-alpha-D-Man-(1->6)]-beta-D-Man-(1->4)-beta-D-GlcNAc-(1->4)-beta-D-GlcNAc}-L-asparaginyl-[protein] + GDP-beta-L-fucose = an N(4)-{beta-D-GlcNAc-(1->2)-alpha-D-Man-(1->3)-[beta-D-GlcNAc-(1->2)-alpha-D-Man-(1->6)]-beta-D-Man-(1->4)-beta-D-GlcNAc-(1->4)-[alpha-L-Fuc-(1->6)]-beta-D-GlcNAc}-L-asparaginyl-[protein] + GDP + H(+) [RHEA:12985]
Member: UDP-N-acetylglucosamine--dolichyl-phosphate N-acetylglucosaminephosphotransferase (EC 2.7.8.15). Genes: Dpagt1 (INDMAC_R11765, A0A7L1GKA5)
  a di-trans,poly-cis-dolichyl phosphate + UDP-N-acetyl-alpha-D-glucosamine = an N-acetyl-alpha-D-glucosaminyl-diphospho-di-trans,poly-cis-dolichol + UMP [RHEA:13289]
Member: dolichyldiphosphatase (EC 3.6.1.43). Genes: Dolpp1 (INDMAC_R12044, A0A7L1GMT5)
  a di-trans,poly-cis-dolichyl diphosphate + H2O = a di-trans,poly-cis-dolichyl phosphate + phosphate + H(+) [RHEA:14385]
Member: xylosylprotein 4-beta-galactosyltransferase (EC 2.4.1.133). Genes: B4galt7 (INDMAC_R09275, A0A7L1H164)
  3-O-(beta-D-xylosyl)-L-seryl-[protein] + UDP-alpha-D-galactose = 3-O-(beta-D-galactosyl-(1->4)-beta-D-xylosyl)-L-seryl-[protein] + UDP + H(+) [RHEA:15297]
Member: N-acetylgalactosaminide beta-1,3-galactosyltransferase (EC 2.4.1.122). Genes: C1galt1a (INDMAC_R12907, A0A7L1GF38), C1galt1 (INDMAC_R04057, A0A7L1GNP0)
  an N-acetyl-alpha-D-galactosaminyl derivative + UDP-alpha-D-galactose = a beta-D-galactosyl-(1->3)-N-acetyl-alpha-D-galactosaminyl derivative + UDP + H(+) [RHEA:15621]
Member: alpha-1,6-mannosyl-glycoprotein 6-beta-N-acetylglucosaminyltransferase (EC 2.4.1.155). Genes: Mgat5_1 (INDMAC_R05164, A0A7L1GWY4), Mgat5b (INDMAC_R00929, A0A7L1GYM7)
  N(4)-{beta-D-GlcNAc-(1->2)-[beta-D-GlcNAc-(1->4)]-alpha-D-Man-(1->3)-[beta-D-GlcNAc-(1->2)-alpha-D-Man-(1->6)]-beta-D-Man-(1->4)-beta-D-GlcNAc-(1->4)-beta-D-GlcNAc}-L-asparaginyl-[protein] + UDP-N-acetyl-alpha-D-glucosamine = N(4)-{beta-D-GlcNAc-(1->2)-[beta-D-GlcNAc-(1->4)]-alpha-D-Man-(1->3)-[beta-D-GlcNAc-(1->2)-[beta-D-GlcNAc-(1->6)]-alpha-D-Man-(1->6)]-beta-D-Man-(1->4)-beta-D-GlcNAc-(1->4)-beta-D-GlcNAc}-L-asparaginyl-[protein] + UDP + H(+) [RHEA:16921]
Member: N-acetyllactosamine synthase (EC 2.4.1.90). Genes: B4galt4 (INDMAC_R07191, A0A7L1GB93), B4galt2 (INDMAC_R10315, A0A7L1GW36), B4galt1 (INDMAC_R05714, A0A7L1H2K7)
  N-acetyl-D-glucosamine + UDP-alpha-D-galactose = beta-D-galactosyl-(1->4)-N-acetyl-D-glucosamine + UDP + H(+) [RHEA:17745]
Member: N-acetyllactosamine synthase (EC 2.4.1.90); neolactotriaosylceramide beta-1,4-galactosyltransferase (EC 2.4.1.275); beta-N-acetylglucosaminylglycopeptide beta-1,4-galactosyltransferase (EC 2.4.1.38). Genes: B4galt3_1 (INDMAC_R08377, A0A7L1H0Y7)
  N-acetyl-D-glucosamine + UDP-alpha-D-galactose = beta-D-galactosyl-(1->4)-N-acetyl-D-glucosamine + UDP + H(+) [RHEA:17745]
  a beta-D-GlcNAc-(1->3)-beta-D-Gal-(1->4)-beta-D-Glc-(1<->1)-Cer(d18:1(4E)) + UDP-alpha-D-galactose = a neolactoside nLc4Cer(d18:1(4E)) + UDP + H(+) [RHEA:31499]
  an N-acetyl-beta-D-glucosaminyl derivative + UDP-alpha-D-galactose = a beta-D-galactosyl-(1->4)-N-acetyl-beta-D-glucosaminyl derivative + UDP + H(+) [RHEA:22932]
  a beta-D-glucosylceramide + UDP-alpha-D-galactose = a beta-D-galactosyl-(1->4)-beta-D-glucosyl-(1<->1)-ceramide + UDP + H(+) [RHEA:62552]
  a neolactoside IV(3)-beta-GlcNAc-nLc4Cer + UDP-alpha-D-galactose = a neolactoside nLc6Cer + UDP + H(+) [RHEA:62548]
Member: dolichyl-phosphate beta-D-mannosyltransferase (EC 2.4.1.83). Genes: Dpm1 (INDMAC_R04620, A0A7L1G0M2)
  a di-trans,poly-cis-dolichyl phosphate + GDP-alpha-D-mannose = a di-trans,poly-cis-dolichyl beta-D-mannosyl phosphate + GDP [RHEA:21184]
Member: dolichyl-diphosphooligosaccharide--protein glycotransferase (EC 2.4.99.18). Genes: Stt3b (INDMAC_R05063, A0A7L1G9M4), Stt3a (INDMAC_R06904, A0A7L1GMV2)
  a di-trans,poly-cis-dolichyl diphosphooligosaccharide + L-asparaginyl-[protein] = N(4)-(oligosaccharide-(1->4)-N-acetyl-beta-D-glucosaminyl-(1->4)-N-acetyl-beta-D-glucosaminyl)-L-asparaginyl-[protein] + a di-trans,poly-cis-dolichyl diphosphate + H(+) [RHEA:22980]
Member: galactosylgalactosylxylosylprotein 3-beta-glucuronosyltransferase (EC 2.4.1.135). Genes: B3gat1_0 (INDMAC_R08394, A0A7L1FZX8), B3gat1_1 (INDMAC_R02393, A0A7L1GQE9), B3gat2 (INDMAC_R01232, A0A7L1H1R6)
  3-O-(beta-D-galactosyl-(1->3)-beta-D-galactosyl-(1->4)-beta-D-xylosyl)-L-seryl-[protein] + UDP-alpha-D-glucuronate = 3-O-(beta-D-GlcA-(1->3)-beta-D-Gal-(1->3)-beta-D-Gal-(1->4)-beta-D-Xyl)-L-seryl-[protein] + UDP + H(+) [RHEA:24168]
Member: GDP-Man:Man1GlcNAc2-PP-dolichol alpha-1,3-mannosyltransferase (EC 2.4.1.132); GDP-Man:Man2GlcNAc2-PP-dolichol alpha-1,6-mannosyltransferase (EC 2.4.1.257). Genes: Alg2 (INDMAC_R02017, A0A7L1GTN2)
  a beta-D-Man-(1->4)-beta-D-GlcNAc-(1->4)-alpha-D-GlcNAc-diphospho-di-trans,poly-cis-dolichol + GDP-alpha-D-mannose = an alpha-D-Man-(1->3)-beta-D-Man-(1->4)-beta-D-GlcNAc-(1->4)-alpha-D-GlcNAc-diphospho-di-trans,poly-cis-dolichol + GDP + H(+) [RHEA:29515]
  an alpha-D-Man-(1->3)-beta-D-Man-(1->4)-beta-D-GlcNAc-(1->4)-alpha-D-GlcNAc-diphospho-di-trans,poly-cis-dolichol + GDP-alpha-D-mannose = an alpha-D-Man-(1->3)-[alpha-D-Man-(1->6)]-beta-D-Man-(1->4)-beta-D-GlcNAc-(1->4)-alpha-D-GlcNAc-diphospho-di-trans,poly-cis-dolichol + GDP + H(+) [RHEA:29519]
  a beta-D-Man-(1->4)-beta-D-GlcNAc-(1->4)-alpha-D-GlcNAc-diphospho-di-trans,poly-cis-dolichol + GDP-alpha-D-mannose = an alpha-D-Man-(1->6)-beta-D-Man-(1->4)-beta-D-GlcNAc-(1->4)-alpha-D-GlcNAc-diphospho-di-trans,poly-cis-dolichol + GDP + H(+) [RHEA:79023]
  an alpha-D-Man-(1->6)-beta-D-Man-(1->4)-beta-D-GlcNAc-(1->4)-alpha-D-GlcNAc-diphospho-di-trans,poly-cis-dolichol + GDP-alpha-D-mannose = an alpha-D-Man-(1->3)-[alpha-D-Man-(1->6)]-beta-D-Man-(1->4)-beta-D-GlcNAc-(1->4)-alpha-D-GlcNAc-diphospho-di-trans,poly-cis-dolichol + GDP + H(+) [RHEA:79027]
Member: GDP-Man:Man3GlcNAc2-PP-dolichol alpha-1,2-mannosyltransferase (EC 2.4.1.131). Genes: Alg11 (INDMAC_R03610, A0A7L1G1G4)
  an alpha-D-Man-(1->3)-[alpha-D-Man-(1->6)]-beta-D-Man-(1->4)-beta-D-GlcNAc-(1->4)-alpha-D-GlcNAc-diphospho-di-trans,poly-cis-dolichol + 2 GDP-alpha-D-mannose = an alpha-D-Man-(1->2)-alpha-D-Man-(1->2)-alpha-D-Man-(1->3)-[alpha-D-Man-(1->6)]-beta-D-Man-(1->4)-beta-D-GlcNAc-(1->4)-alpha-D-GlcNAc-diphospho-di-trans,poly-cis-dolichol + 2 GDP + 2 H(+) [RHEA:29523]
Member: dolichyl-P-Man:Man5GlcNAc2-PP-dolichol alpha-1,3-mannosyltransferase (EC 2.4.1.258). Genes: Alg3 (INDMAC_R13160, A0A7L1GNQ1)
  an alpha-D-Man-(1->2)-alpha-D-Man-(1->2)-alpha-D-Man-(1->3)-[alpha-D-Man-(1->6)]-beta-D-Man-(1->4)-beta-D-GlcNAc-(1->4)-alpha-D-GlcNAc-diphospho-di-trans,poly-cis-dolichol + a di-trans,poly-cis-dolichyl beta-D-mannosyl phosphate = an alpha-D-Man-(1->2)-alpha-D-Man-(1->2)-alpha-D-Man-(1->3)-[alpha-D-Man-(1->3)-alpha-D-Man-(1->6)]-beta-D-Man-(1->4)-beta-D-GlcNAc-(1->4)-alpha-D-GlcNAc-diphospho-di-trans,poly-cis-dolichol + a di-trans,poly-cis-dolichyl phosphate + H(+) [RHEA:29527]
Member: dolichyl-P-Man:Man7GlcNAc2-PP-dolichol alpha-1,6-mannosyltransferase (EC 2.4.1.260). Genes: Alg12 (INDMAC_R11668, A0A7L1GF23)
  an alpha-D-Man-(1->2)-alpha-D-Man-(1->2)-alpha-D-Man-(1->3)-[alpha-D-Man-(1->2)-alpha-D-Man-(1->3)-alpha-D-Man-(1->6)]-beta-D-Man-(1->4)-beta-D-GlcNAc-(1->4)-alpha-D-GlcNAc-diphospho-di-trans,poly-cis-dolichol + a di-trans,poly-cis-dolichyl beta-D-mannosyl phosphate = an alpha-D-Man-(1->2)-alpha-D-Man-(1->2)-alpha-D-Man-(1->3)-[alpha-D-Man-(1->2)-alpha-D-Man-(1->3)-[alpha-D-Man-(1->6)]-alpha-D-Man-(1->6)]-beta-D-Man-(1->4)-beta-D-GlcNAc-(1->4)-alpha-D-GlcNAc-diphospho-di-trans,poly-cis-dolichol + a di-trans,poly-cis-dolichyl phosphate + H(+) [RHEA:29535]
Member: dolichyl-P-Glc:Man9GlcNAc2-PP-dolichol alpha-1,3-glucosyltransferase (EC 2.4.1.267). Genes: Alg6 (INDMAC_R10734, A0A7L1GP07)
  an alpha-D-Man-(1->2)-alpha-D-Man-(1->2)-alpha-D-Man-(1->3)-[alpha-D-Man-(1->2)-alpha-D-Man-(1->3)-[alpha-D-Man-(1->2)-alpha-D-Man-(1->6)]-alpha-D-Man-(1->6)]-beta-D-Man-(1->4)-beta-D-GlcNAc-(1->4)-alpha-D-GlcNAc-diphospho-di-trans,poly-cis-dolichol + a di-trans,poly-cis-dolichyl beta-D-glucosyl phosphate = an alpha-D-Glc-(1->3)-alpha-D-Man-(1->2)-alpha-D-Man-(1->2)-alpha-D-Man-(1->3)-[alpha-D-Man-(1->2)-alpha-D-Man-(1->3)-[alpha-D-Man-(1->2)-alpha-D-Man-(1->6)]-alpha-D-Man-(1->6)]-beta-D-Man-(1->4)-beta-D-GlcNAc-(1->4)-alpha-D-GlcNAc-diphospho-di-trans,poly-cis-dolichol + a di-trans,poly-cis-dolichyl phosphate + H(+) [RHEA:30635]
Member: glucosylceramide beta-1,4-galactosyltransferase (EC 2.4.1.274). Genes: B4galt5 (INDMAC_R04619, A0A7L1FZC9), B4galt6 (INDMAC_R13708, A0A7L1GND2)
  a beta-D-glucosyl-(1<->1')-N-acylsphing-4-enine + UDP-alpha-D-galactose = a beta-D-Gal-(1->4)-beta-D-Glc-(1<->1)-Cer(d18:1(4E)) + UDP + H(+) [RHEA:31495]
Member: protein O-mannose beta-1,4-N-acetylglucosaminyltransferase (EC 2.4.1.312). Genes: Pomgnt2 (INDMAC_R02203, A0A7L1GGD5)
  3-O-(alpha-D-mannosyl)-L-threonyl-[protein] + UDP-N-acetyl-alpha-D-glucosamine = 3-O-(N-acetyl-beta-D-glucosaminyl-(1->4)-alpha-D-mannosyl)-L-threonyl-[protein] + UDP + H(+) [RHEA:37663]
Member: polypeptide N-acetylgalactosaminyltransferase (EC 2.4.1.41). Genes: Galnt11 (INDMAC_R07386, A0A7L1G1G5), Galnt7 (INDMAC_R13997, A0A7L1GB54), Galnt10 (INDMAC_R13096, A0A7L1GBK4), Galntl6 (INDMAC_R13995, A0A7L1GCF2), Galnt16 (INDMAC_R06860, A0A7L1GIJ3), Galnt2 (INDMAC_R03870, A0A7L1GKS3), Galnt3 (INDMAC_R08819, A0A7L1GR53), Galnt14 (INDMAC_R14045, A0A7L1GRX2)
  L-threonyl-[protein] + UDP-N-acetyl-alpha-D-galactosamine = a 3-O-[N-acetyl-alpha-D-galactosaminyl]-L-threonyl-[protein] + UDP + H(+) [RHEA:52424]
  L-seryl-[protein] + UDP-N-acetyl-alpha-D-galactosamine = a 3-O-[N-acetyl-alpha-D-galactosaminyl]-L-seryl-[protein] + UDP + H(+) [RHEA:23956]
Member: ditrans,polycis-polyprenyl diphosphate synthase [(2E,6E)-farnesyl diphosphate specific] (EC 2.5.1.87). Genes: Nus1 (INDMAC_R02359, A0A7L1G497)
  n isopentenyl diphosphate + (2E,6E)-farnesyl diphosphate = a di-trans,poly-cis-polyprenyl diphosphate + n diphosphate [RHEA:53008]
Member: dolichyl-phosphate-mannose--protein mannosyltransferase (EC 2.4.1.109). Genes: Pomt1 (INDMAC_R09798, A0A7L1GRY4)
  a di-trans,poly-cis-dolichyl beta-D-mannosyl phosphate + L-threonyl-[protein] = 3-O-(alpha-D-mannosyl)-L-threonyl-[protein] + a di-trans,poly-cis-dolichyl phosphate + H(+) [RHEA:53396]
  a di-trans,poly-cis-dolichyl beta-D-mannosyl phosphate + L-seryl-[protein] = 3-O-(alpha-D-mannosyl)-L-seryl-[protein] + a di-trans,poly-cis-dolichyl phosphate + H(+) [RHEA:17377]
Member: D-ribitol-5-phosphate cytidylyltransferase (EC 2.7.7.40). Genes: Ispd (INDMAC_R03780, A0A7L1GHM2)
  D-ribulose 5-phosphate + CTP + H(+) = CDP-D-ribulose + diphosphate [RHEA:53612]
  D-ribose 5-phosphate + CTP + H(+) = CDP-D-ribose + diphosphate [RHEA:53872]
  D-ribitol 5-phosphate + CTP + H(+) = CDP-L-ribitol + diphosphate [RHEA:12456]
Member. Genes: Pomgnt1 (INDMAC_R07309, A0A7L1GXI2)
  3-O-(alpha-D-mannosyl)-L-threonyl-[protein] + UDP-N-acetyl-alpha-D-glucosamine = 3-O-(N-acetyl-beta-D-glucosaminyl-(1->2)-alpha-D-mannosyl)-L-threonyl-[protein] + UDP + H(+) [RHEA:54128]
Member. Genes: Fut7 (INDMAC_R09556, A0A7L1GNF4)
  an N-acetyl-alpha-neuraminyl-(2->3)-beta-D-galactosyl-(1->4)-N-acetyl-beta-D-glucosaminyl derivative + GDP-beta-L-fucose = an alpha-Neu5Ac-(2->3)-beta-D-Gal-(1->4)-[alpha-L-Fuc-(1->3)]-beta-D-GlcNAc derivative + GDP + H(+) [RHEA:56076]
Member: 4-galactosyl-N-acetylglucosaminide 3-alpha-L-fucosyltransferase (EC 2.4.1.152); 3-galactosyl-N-acetylglucosaminide 4-alpha-L-fucosyltransferase (EC 2.4.1.65). Genes: Fut6 (INDMAC_R06381, A0A7L1H2N4)
  an N-acetyl-alpha-neuraminyl-(2->3)-beta-D-galactosyl-(1->4)-N-acetyl-beta-D-glucosaminyl derivative + GDP-beta-L-fucose = an alpha-Neu5Ac-(2->3)-beta-D-Gal-(1->4)-[alpha-L-Fuc-(1->3)]-beta-D-GlcNAc derivative + GDP + H(+) [RHEA:56076]
  a beta-D-galactosyl-(1->4)-N-acetyl-beta-D-glucosaminyl derivative + GDP-beta-L-fucose = a beta-D-galactosyl-(1->4)-[alpha-L-fucosyl-(1->3)]-N-acetyl-beta-D-glucosaminyl derivative + GDP + H(+) [RHEA:14257]
  an alpha-Neu5Ac-(2->3)-beta-D-Gal-(1->4)-beta-D-GlcNAc-(1->3)-beta-D-Gal-(1->4)-[alpha-L-Fuc-(1->3)]-beta-D-GlcNAc derivative + GDP-beta-L-fucose = an alpha-Neu5Ac-(2->3)-beta-D-Gal-(1->4)-[alpha-L-Fuc-(1->3)]-beta-D-GlcNAc-(1->3)-beta-D-Gal-(1->4)-[alpha-L-Fuc-(1->3)]-beta-D-GlcNAc derivative + GDP + H(+) [RHEA:52864]
  beta-D-galactosyl-(1->4)-N-acetyl-D-glucosamine + GDP-beta-L-fucose = beta-D-galactosyl-(1->4)-[alpha-L-fucosyl-(1->3)]-N-acetyl-D-glucosamine + GDP + H(+) [RHEA:62824]
  a beta-D-galactosyl-(1->3)-N-acetyl-beta-D-glucosaminyl derivative + GDP-beta-L-fucose = a beta-D-galactosyl-(1->3)-[alpha-L-fucosyl-(1->4)]-N-acetyl-beta-D-glucosaminyl derivative + GDP + H(+) [RHEA:23628]
  an alpha-Neu5Ac-(2->3)-beta-D-Gal-(1->3)-D-GlcNAc derivative + GDP-beta-L-fucose = an alpha-Neu5Ac-(2->3)-beta-D-Gal-(1->3)-[alpha-L-Fuc-(1->4)]-beta-D-GlcNAc derivative + GDP + H(+) [RHEA:62904]
Member: 4-galactosyl-N-acetylglucosaminide 3-alpha-L-fucosyltransferase (EC 2.4.1.152). Genes: Fut9 (INDMAC_R14751, A0A7L1GP14)
  an N-acetyl-alpha-neuraminyl-(2->3)-beta-D-galactosyl-(1->4)-N-acetyl-beta-D-glucosaminyl derivative + GDP-beta-L-fucose = an alpha-Neu5Ac-(2->3)-beta-D-Gal-(1->4)-[alpha-L-Fuc-(1->3)]-beta-D-GlcNAc derivative + GDP + H(+) [RHEA:56076]
  a beta-D-galactosyl-(1->4)-N-acetyl-beta-D-glucosaminyl derivative + GDP-beta-L-fucose = a beta-D-galactosyl-(1->4)-[alpha-L-fucosyl-(1->3)]-N-acetyl-beta-D-glucosaminyl derivative + GDP + H(+) [RHEA:14257]
  an alpha-Neu5Ac-(2->3)-beta-D-Gal-(1->4)-beta-D-GlcNAc-(1->3)-beta-D-Gal-(1->4)-beta-D-GlcNAc derivative + GDP-beta-L-fucose = an alpha-Neu5Ac-(2->3)-beta-D-Gal-(1->4)-beta-D-GlcNAc-(1->3)-beta-D-Gal-(1->4)-[alpha-L-Fuc-(1->3)]-beta-D-GlcNAc derivative + GDP + H(+) [RHEA:68044]
  a neolactoside nLc4Cer + GDP-beta-L-fucose = a neolactoside III(3)-alpha-Fuc-nLc4Cer + GDP + H(+) [RHEA:48376]
  an alpha-L-Fuc-(1->2)-beta-D-Gal-(1->4)-beta-D-GlcNAc derivative + GDP-beta-L-fucose = an alpha-L-Fuc-(1->2)-beta-D-Gal-(1->4)-[alpha-L-Fuc-(1->3)]-beta-D-GlcNAc derivative + GDP + H(+) [RHEA:77191]
  beta-D-Gal-(1->4)-beta-D-GlcNAc-(1->3)-beta-D-Gal-(1->4)-D-Glc + GDP-beta-L-fucose = beta-D-Gal-(1->4)-[alpha-L-Fuc-(1->3)]-beta-D-GlcNAc-(1->3)-beta-D-Gal-(1->4)-D-Glc + GDP + H(+) [RHEA:77187]
  alpha-D-galactosyl-(1->3)-beta-D-galactosyl-(1->4)-N-acetyl-beta-D-glucosaminyl-(1->3)-beta-D-galactosyl-(1->4)-beta-D-glucosyl-(1<->1')-ceramide + GDP-beta-L-fucose = a neolactoside IV(3)-alpha-Gal,III(3)-alpha-Fuc-nLc4Cer + GDP + H(+) [RHEA:48380]
  alpha-N-glycoloylneuraminosyl-(2->3)-beta-D-galactosyl-(1->4)-N-acetyl-beta-D-glucosaminyl-(1->3)-beta-D-galactosyl-(1->4)-N-acetyl-beta-D-glucosaminyl-(1->3)-beta-D-galactosyl-(1->4)-beta-D-glucosyl-(1<->1')-ceramide + GDP-beta-L-fucose = alpha-N-glycoloylneuraminosyl-(2->3)-beta-D-galactosyl-(1->4)-N-acetyl-beta-D-glucosaminyl-(1->3)-beta-D-galactosyl-(1->4)-[alpha-L-fucosyl-(1->3)]-N-acetyl-beta-D-glucosaminyl-(1->3)-beta-D-galactosyl-(1->4)-beta-D-glucosyl-(1<->1')-ceramide + GDP + H(+) [RHEA:48388]
Member: 4-galactosyl-N-acetylglucosaminide 3-alpha-L-fucosyltransferase (EC 2.4.1.152). Genes: Fut4 (INDMAC_R06047, A0A7L1GFQ2)
  an N-acetyl-alpha-neuraminyl-(2->3)-beta-D-galactosyl-(1->4)-N-acetyl-beta-D-glucosaminyl derivative + GDP-beta-L-fucose = an alpha-Neu5Ac-(2->3)-beta-D-Gal-(1->4)-[alpha-L-Fuc-(1->3)]-beta-D-GlcNAc derivative + GDP + H(+) [RHEA:56076]
  a beta-D-galactosyl-(1->4)-N-acetyl-beta-D-glucosaminyl derivative + GDP-beta-L-fucose = a beta-D-galactosyl-(1->4)-[alpha-L-fucosyl-(1->3)]-N-acetyl-beta-D-glucosaminyl derivative + GDP + H(+) [RHEA:14257]
  an alpha-Neu5Ac-(2->3)-beta-D-Gal-(1->4)-beta-D-GlcNAc-(1->3)-beta-D-Gal-(1->4)-beta-D-GlcNAc derivative + GDP-beta-L-fucose = an alpha-Neu5Ac-(2->3)-beta-D-Gal-(1->4)-beta-D-GlcNAc-(1->3)-beta-D-Gal-(1->4)-[alpha-L-Fuc-(1->3)]-beta-D-GlcNAc derivative + GDP + H(+) [RHEA:68044]
  an alpha-Neu5Ac-(2->3)-beta-D-Gal-(1->4)-beta-D-GlcNAc6S derivative + GDP-beta-L-fucose = an alpha-Neu5Ac-(2->3)-beta-D-Gal-(1->4)-[alpha-L-Fuc-(1->3)]-beta-D-GlcNAc6S derivative + GDP + H(+) [RHEA:62004]
Member. Genes: Uggt1 (INDMAC_R07567, A0A7L1GQL6)
  N(4)-(alpha-D-Man-(1->2)-alpha-D-Man-(1->2)-alpha-D-Man-(1->3)-[alpha-D-Man-(1->2)-alpha-D-Man-(1->3)-[alpha-D-Man-(1->2)-alpha-D-Man-(1->6)]-alpha-D-Man-(1->6)]-beta-D-Man-(1->4)-beta-D-GlcNAc-(1->4)-beta-D-GlcNAc)-L-asparaginyl-[protein] (N-glucan mannose isomer 9A1,2,3B1,2,3) + UDP-alpha-D-glucose = N(4)-(alpha-D-Glc-(1->3)-alpha-D-Man-(1->2)-alpha-D-Man-(1->2)-alpha-D-Man-(1->3)-[alpha-D-Man-(1->2)-alpha-D-Man-(1->3)-[alpha-D-Man-(1->2)-alpha-D-Man-(1->6)]-alpha-D-Man-(1->6)]-beta-D-Man-(1->4)-beta-D-GlcNAc-(1->4)-beta-D-GlcNAc)-L-asparaginyl-[protein] + UDP + H(+) [RHEA:61304]
Member: peptide-O-fucosyltransferase (EC 2.4.1.221). Genes: Pofut1 (INDMAC_R10966, A0A7L1G1I5), Fut11 (INDMAC_R06311, A0A7L1GVZ6)
  L-seryl-[protein] + GDP-beta-L-fucose = 3-O-(alpha-L-fucosyl)-L-seryl-[protein] + GDP + H(+) [RHEA:63644]
  L-threonyl-[protein] + GDP-beta-L-fucose = 3-O-(alpha-L-fucosyl)-L-threonyl-[protein] + GDP + H(+) [RHEA:70491]
Member: peptide-O-fucosyltransferase (EC 2.4.1.221). Genes: Fut10 (INDMAC_R12941, A0A7L1G920)
  L-threonyl-[protein] + GDP-beta-L-fucose = 3-O-(alpha-L-fucosyl)-L-threonyl-[protein] + GDP + H(+) [RHEA:70491]
  L-seryl-[protein] + GDP-beta-L-fucose = 3-O-(alpha-L-fucosyl)-L-seryl-[protein] + GDP + H(+) [RHEA:63644]
Member: polyprenal reductase (EC 1.3.1.94); 3-oxo-5alpha-steroid 4-dehydrogenase (NADP(+)) (EC 1.3.1.22). Genes: Srd5a3 (INDMAC_R12217, A0A7L1G5T2)
  a di-trans,poly-cis-dolichal + NADP(+) = a di-trans,poly-cis-polyprenal + NADPH + H(+) [RHEA:80727]
  androst-4-ene-3,17-dione + NADPH + H(+) = 5alpha-androstan-3,17-dione + NADP(+) [RHEA:50816]
  17beta-hydroxy-5alpha-androstan-3-one + NADP(+) = testosterone + NADPH + H(+) [RHEA:50820]
  a 3-oxo-5alpha-steroid + NADP(+) = a 3-oxo-Delta(4)-steroid + NADPH + H(+) [RHEA:54384]
Other members. Genes: Pomt2 (INDMAC_R09204, A0A7L1FXM5), Rpn2 (INDMAC_R04680, A0A7L1FXV0), Magt1 (INDMAC_R14036, A0A7L1FYL1), Ogt (INDMAC_R01747, A0A7L1FZA8), Galnt8 (INDMAC_R14784, A0A7L1G191), Ext1c (INDMAC_R07667, A0A7L1G5U7), Galnt5 (INDMAC_R09078, A0A7L1G843), Galnt13 (INDMAC_R06881, A0A7L1G8T6), Galnt17 (INDMAC_R06882, A0A7L1GAF2), B4galt3_0 (INDMAC_R04232, A0A7L1GCY9), Alg9 (INDMAC_R09106, A0A7L1GDD2), Galnt9 (INDMAC_R08573, A0A7L1GDQ3), Ddost_0 (INDMAC_R11138, A0A7L1GE95), Dad1 (INDMAC_R14369, A0A7L1GEU9), Ddost_1 (INDMAC_R15221, A0A7L1GF97), Tmtc3 (INDMAC_R01307, A0A7L1GGY2), Dpm3 (INDMAC_R15531, A0A7L1GHG6), Ext1 (INDMAC_R02785, A0A7L1GL91), Tmtc2 (INDMAC_R02751, A0A7L1GP10), Galnt4 (INDMAC_R14711, A0A7L1GPP7), Tusc3 (INDMAC_R14269, A0A7L1GQF3), Alg8 (INDMAC_R01298, A0A7L1GVU1), Dpm2 (INDMAC_R08024, A0A7L1GXP1), Tmtc4 (INDMAC_R02740, A0A7L1H159), Rpn1 (INDMAC_R03005, A0A7L1H232), Galnt1 (INDMAC_R13737, A0A7L1H2I5), Ostc (INDMAC_R01829, A0A7L1H2T7)
